UMP biosynthesis via salvage pathway in Fervidobacterium thailandense

Class: Pyrimidine metabolism. Proteins placed by automatic annotation (unreviewed entries).

Sub-pathway: UMP from uracil
Step 1 of 1: uracil phosphoribosyltransferase (EC 2.4.2.9). Genes: upp (A4H02_03955, A0A1E3G384)
  UMP + diphosphate = 5-phospho-alpha-D-ribose 1-diphosphate + uracil [RHEA:13017]

Sub-pathway: UMP from uridine
Step 1 of 1: uridine/cytidine kinase (EC 2.7.1.48). Genes: A4H02_04740 (A0A1E3G2P9)
  uridine + ATP = UMP + ADP + H(+) [RHEA:16825]
  cytidine + ATP = CMP + ADP + H(+) [RHEA:24674]
